Pathway: Phenylalanine metabolism - Marinilactibacillus sp. 15R
KEGG pathway marr00360
Organism: Marinilactibacillus sp. 15R (Prokaryotes > Bacteria > Bacilli > Marinilactibacillus)
The steps and any description are KEGG's general ones. This genome's genes are matched to them by orthology.
Class: Metabolism > Amino acid metabolism

Reactions:
- Phenylpyruvate <=> L-Phenylalanine. L-Phenylalanine + 2-Oxoglutarate <=> Phenylpyruvate + L-Glutamate (R00694, EC 2.6.1.9). Catalysed by histidinol-phosphate aminotransferase: BKP56_06530.
- D-Phenylalanine <=> Phenylpyruvate. D-Phenylalanine + 2-Oxoglutarate <=> Phenylpyruvate + D-Glutamate (R01582, EC 2.6.1.21). Catalysed by D-alanine transaminase: BKP56_07425.
- 2-Phenylacetamide => Phenylacetic acid. 2-Phenylacetamide + H2O <=> Phenylacetic acid + Ammonia (R02540, EC 3.5.1.4). Catalysed by amidase: BKP56_00205, BKP56_05185.
